MapMan bin: External stimuli response > gravity > sensing and signalling > transcription factor (SCR)
Species: Helianthus annuus
Database: MapMan bin assignment (PLAZA 5.0)
Identifier: 26.3.1.5
Parent bin: External stimuli response > gravity > sensing and signalling

Genes assigned to this bin (2):
- HanXRQChr01g0000691
- HanXRQChr11g0329331
